Pathway: Steroid degradation - Novosphingobium humi
KEGG pathway nhum00984
Organism: Novosphingobium humi (Prokaryotes > Bacteria > Alphaproteobacteria > Novosphingobium)
Projected from a reference pathway through KEGG orthologs, so not all of it need apply to this organism.
Only part of this genome's gene assignments is listed here.
Class: Metabolism > Xenobiotics biodegradation and metabolism

[Reactions]
- 3-Hydroxy-9,10-secoandrosta-1,3,5(10)-triene-9,17-dione => 3,4-Dihydroxy-9,10-secoandrosta-1,3,5(10)-triene-9,17-dione. 3-Hydroxy-9,10-secoandrosta-1,3,5(10)-triene-9,17-dione + Reduced FMN + Oxygen <=> 3,4-Dihydroxy-9,10-secoandrosta-1,3,5(10)-triene-9,17-dione + FMN + H2O (R09819, EC 1.14.14.12). Catalysed by 3-hydroxy-9,10-secoandrosta-1,3,5(10)-triene-9,17-dione monooxygenase: PQ457_17255.
- 3-[(3aS,4S,5R,7aS)-5-Hydroxy-7a-methyl-1-oxooctahydro-1H-inden-4-yl]-3-oxopropanoyl-CoA => Acetyl-CoA + (3aS,4S,5R,7aS)-5-Hydroxy-7a-methyl-1-oxooctahydro-1H-indene-4-carboxyl-CoA. 3-[(3aS,4S,5R,7aS)-5-Hydroxy-7a-methyl-1-oxooctahydro-1H-inden-4-yl]-3-oxopropanoyl-CoA + CoA <=> (3aS,4S,5R,7aS)-5-Hydroxy-7a-methyl-1-oxooctahydro-1H-indene-4-carboxyl-CoA + Acetyl-CoA (R13479, EC 2.3.1.16). Catalysed by acetyl-CoA acyltransferase: PQ457_13820.
- 9-Carboxy-6-methyl-3,7-dioxononanoyl-CoA => Acetyl-CoA + 7-Carboxy-4-methyl-5-oxoheptanoyl-CoA. 9-Carboxy-6-methyl-3,7-dioxononanoyl-CoA + CoA <=> 7-Carboxy-4-methyl-5-oxoheptanoyl-CoA + Acetyl-CoA (R13483, EC 2.3.1.16). Catalysed by acetyl-CoA acyltransferase: PQ457_13820.
- 3,24-Dioxocholest-4-en-26-oyl-CoA => Propanoyl-CoA + 3-Oxochol-4-en-24-oyl-CoA. 3,24-Dioxocholest-4-en-26-oyl-CoA + CoA <=> 3-Oxochol-4-en-24-oyl-CoA + Propanoyl-CoA (R13467, EC 2.3.1.16). Catalysed by acetyl-CoA acyltransferase: PQ457_13820.
- 3,22-Dioxochol-4-en-24-oyl-CoA => Acetyl-CoA + 3-Oxopregnene-20-carboxyl-CoA. 3,22-Dioxochol-4-en-24-oyl-CoA + CoA <=> 3-Oxopregnene-20-carboxyl-CoA + Acetyl-CoA (R13471, EC 2.3.1.16). Catalysed by acetyl-CoA acyltransferase: PQ457_13820.
